Cellular respiration > oxidative phosphorylation > cytochrome c oxidase complex
Gossypium hirsutum, MapMan bin assignment (PLAZA 5.0)

Identifier: 2.4.5
Parent bin: Cellular respiration > oxidative phosphorylation
Child terms with annotated genes: Cellular respiration > oxidative phosphorylation > cytochrome c oxidase complex > core components (28); Cellular respiration > oxidative phosphorylation > cytochrome c oxidase complex > accessory assembly components (27)

Cellular respiration > oxidative phosphorylation > cytochrome c oxidase complex > core components (28):
Gohir.D08G140300 Gohir.A06G187200 Gohir.D04G086500 Gohir.D06G123400 Gohir.A08G119400 Gohir.D08G097600 Gohir.D05G226700 Gohir.A05G224000 Gohir.A05G345872 Gohir.A05G266000 Gohir.D07G039550 Gohir.D10G074601 Gohir.A07G128700 Gohir.D06G193400 Gohir.D08G180732 Gohir.A02G148000 Gohir.A06G119000 Gohir.D05G268100 Gohir.A08G093300 Gohir.D11G212400 Gohir.A10G076700 Gohir.D03G032400 Gohir.A05G124601 Gohir.D06G079250 Gohir.D07G133100
Gohir.A08G160400 Gohir.D05G125600 Gohir.A11G210700

Cellular respiration > oxidative phosphorylation > cytochrome c oxidase complex > accessory assembly components (27):
Gohir.A02G101200, Gohir.A02G143800, Gohir.A04G030400, Gohir.A04G092500, Gohir.A05G128200, Gohir.A06G167900, Gohir.A07G110500, Gohir.A09G175000, Gohir.A11G203400, Gohir.A11G284900, Gohir.A12G236300, Gohir.A12G276700, Gohir.A13G129700, Gohir.D03G036800, Gohir.D03G083100, Gohir.D04G131800, Gohir.D05G132700, Gohir.D05G355700, Gohir.D06G175300, Gohir.D07G114100, Gohir.D09G170071, Gohir.D09G170128, Gohir.D11G024800, Gohir.D11G297800, Gohir.D12G237500,
Gohir.D12G277700, Gohir.D13G132900
